A KEGG organism pathway
Organism: Acetobacterium wieringae (Prokaryotes > Bacteria > Clostridia > Acetobacterium)
Genes are placed on KEGG's reference pathway by orthology. The organism may not use every step.

[Reaction sequence 1]
Step 1: D-Glucose 1-phosphate => dTDP-glucose. dTTP + D-Glucose 1-phosphate <=> Diphosphate + dTDP-glucose (R02328, EC 2.7.7.24). Catalysed by glucose-1-phosphate thymidylyltransferase: rfbA (CHL1_000204).
Step 2: dTDP-glucose => dTDP-4-oxo-6-deoxy-D-glucose. dTDP-glucose <=> dTDP-4-oxo-6-deoxy-D-glucose + H2O (R06513, EC 4.2.1.46). Catalysed by dTDP-glucose 4,6-dehydratase: rfbB (CHL1_000206).
Step 3: dTDP-4-oxo-6-deoxy-D-glucose <=> dTDP-4-dehydro-beta-L-rhamnose (R06514, EC 5.1.3.13). Catalysed by dTDP-4-dehydrorhamnose 3,5-epimerase: rfbC (CHL1_000205).
Step 4: dTDP-4-dehydro-beta-L-rhamnose => dTDP-L-rhamnose. dTDP-L-rhamnose + NADP+ <=> dTDP-4-dehydro-beta-L-rhamnose + NADPH + H+ (R02777, EC 1.1.1.133). Catalysed by dTDP-4-dehydrorhamnose reductase: rfbD (CHL1_000203).

[Reaction sequence 2]
Step 1: UDP-N-acetyl-alpha-D-glucosamine => UDP-2-acetamido-2,6-dideoxy-beta-L-arabino-hexos-4-ulose. UDP-N-acetyl-alpha-D-glucosamine <=> UDP-2-acetamido-2,6-dideoxy-beta-L-arabino-hexos-4-ulose + H2O (R09697, EC 4.2.1.115). Catalysed by UDP-N-acetylglucosamine 4,6-dehydratase: CHL1_003284.
Step 2: UDP-2-acetamido-2,6-dideoxy-beta-L-arabino-hexos-4-ulose <=> UDP-2-acetamido-2,6-dideoxy-beta-L-lyxo-4-hexulose (R12553, EC 1.1.1.367). Catalysed by UDP-2-acetamido-2,6-beta-L-arabino-hexul-4-ose reductase: CHL1_003283.
Step 3: UDP-2-acetamido-2,6-dideoxy-beta-L-lyxo-4-hexulose => UDP-2-acetamido-2,6-dideoxy-beta-L-talose. UDP-2-acetamido-2,6-dideoxy-beta-L-lyxo-4-hexulose + NADPH + H+ <=> UDP-2-acetamido-2,6-dideoxy-beta-L-talose + NADP+ (R12552, EC 1.1.1.367). Catalysed by UDP-2-acetamido-2,6-beta-L-arabino-hexul-4-ose reductase: CHL1_003283.
Step 4: UDP-2-acetamido-2,6-dideoxy-beta-L-talose <=> UDP-N-acetyl-beta-L-fucosamine (R10676, EC 5.1.3.28). Catalysed by UDP-N-acetyl-L-fucosamine synthase: wecB (CHL1_003281).

[Reaction sequence 3 (genes listed for only part of it)]
Step 1: UDP-N-acetyl-alpha-D-glucosamine => UDP-N-acetyl-2-amino-2-deoxy-D-glucuronate. UDP-N-acetyl-alpha-D-glucosamine + 2 NAD+ + H2O <=> UDP-N-acetyl-2-amino-2-deoxy-D-glucuronate + 2 NADH + 2 H+ (R00421, EC 1.1.1.136). Catalysed by UDP-N-acetyl-D-glucosamine/UDP-N-acetyl-D-galactosamine dehydrogenase: CHL1_002152; UDP-N-acetyl-D-glucosamine dehydrogenase: CHL1_002065.
Step 2: UDP-N-acetyl-2-amino-2-deoxy-D-glucuronate <=> UDP-N-acetyl-D-galactosaminuronic acid. Reaction R08706. No gene is listed for this step.
Step 3: From the substrate of step 1: UDP-N-acetyl-alpha-D-glucosamine => UDP-N-acetyl-D-galactosamine. Reaction R00418. No gene is listed for this step.
Step 4: UDP-N-acetyl-D-galactosamine => UDP-N-acetyl-D-galactosaminuronic acid. UDP-N-acetyl-D-galactosamine + 2 NAD+ + H2O <=> UDP-N-acetyl-D-galactosaminuronic acid + 2 NADH + 2 H+ (R06894, EC 1.1.1.-). Catalysed by UDP-N-acetyl-D-glucosamine/UDP-N-acetyl-D-galactosamine dehydrogenase: CHL1_002152.

[Further reactions]
* UDP-glucose => UDP-glucuronate. UDP-glucose + H2O + 2 NAD+ <=> UDP-glucuronate + 2 NADH + 2 H+ (R00286, EC 1.1.1.22). Catalysed by UDPglucose 6-dehydrogenase: CHL1_000199, CHL1_002044.
* D-Glucose 1-phosphate <=> CDP-glucose. CTP + D-Glucose 1-phosphate <=> Diphosphate + CDP-glucose (R00956, EC 2.7.7.33). Catalysed by glucose-1-phosphate cytidylyltransferase: rfbF (CHL1_001048).
* UDP-2-acetamido-3-amino-2,3-dideoxy-alpha-D-glucuronate => UDP-2,3-diacetamido-2,3-dideoxy-alpha-D-glucuronate. Acetyl-CoA + UDP-2-acetamido-3-amino-2,3-dideoxy-alpha-D-glucuronate <=> CoA + UDP-2,3-diacetamido-2,3-dideoxy-alpha-D-glucuronate (R10100, EC 2.3.1.201). Catalysed by UDP-2-acetamido-3-amino-2,3-dideoxy-glucuronate N-acetyltransferase: CHL1_002063.
* UDP-N-acetyl-alpha-D-glucosamine <=> UDP-N-acetyl-D-mannosamine (R00420, EC 5.1.3.14). Catalysed by UDP-N-acetylglucosamine 2-epimerase (non-hydrolysing): wecB (CHL1_002484).
* D-Glucose 1-phosphate <=> UDP-glucose. UTP + D-Glucose 1-phosphate <=> Diphosphate + UDP-glucose (R00289, EC 2.7.7.9). Catalysed by UTP--glucose-1-phosphate uridylyltransferase: galU (CHL1_000200).
* N-Acetyl-alpha-D-glucosamine 1-phosphate => UDP-N-acetyl-alpha-D-glucosamine. UTP + N-Acetyl-alpha-D-glucosamine 1-phosphate <=> Diphosphate + UDP-N-acetyl-alpha-D-glucosamine (R00416, EC 2.7.7.23). Catalysed by bifunctional UDP-N-acetylglucosamine pyrophosphorylase / glucosamine-1-phosphate N-acetyltransferase: glmU (CHL1_000490).

[Other genes on the map]
* galE (CHL1_002494): UDP-glucose 4-epimerase GalE [K01784; EC 5.1.3.2]
* CHL1_002045: NAD-dependent epimerase [K08679; EC 5.1.3.6]

[Compounds on the reference map, across all species]
UDP-glucose; UDP-N-acetyl-alpha-D-glucosamine; UDP-alpha-D-galactose; D-Fructose 6-phosphate; GDP-mannose; D-Glucose 1-phosphate; CMP-N-acetylneuraminate; UDP-glucuronate; UDP-N-acetyl-D-galactosamine; N-Acetylneuraminate; D-Mannose 6-phosphate; GDP-L-fucose; CDP-glucose; UDP-D-galacturonate; D-Mannose 1-phosphate; N-Acetyl-D-mannosamine; dTDP-4-dehydro-beta-L-rhamnose; dTDP-glucose; UDP-N-acetyl-D-mannosamine; CDP-4-dehydro-6-deoxy-D-glucose; GDP-4-dehydro-6-deoxy-D-mannose; CDP-abequose; UDP-L-iduronate; GDP-6-deoxy-D-talose; GDP-6-deoxy-D-mannose; dTDP-6-deoxy-beta-L-talose; dTDP-L-rhamnose; CDP-3,6-dideoxy-D-glucose; CDP-3,6-dideoxy-D-mannose; UDP-alpha-D-galactofuranose; dTDP-4-amino-4,6-dideoxy-D-glucose; CDP-4-dehydro-3,6-dideoxy-D-glucose; dTDP-4-amino-4,6-dideoxy-D-galactose; N-Acetyl-alpha-D-glucosamine 1-phosphate; UDP-N-acetyl-2-amino-2-deoxy-D-glucuronate; UDP-2-acetamido-4-dehydro-2,6-dideoxyglucose; UDP-2-acetamido-4-amino-2,4,6-trideoxy-alpha-D-glucose; dTDP-4-acetamido-4,6-dideoxy-D-glucose; UDP-N-acetyl-D-mannosaminouronate; dTDP-D-fucose; dTDP-4-oxo-6-deoxy-D-glucose; dTDP-3-oxo-6-deoxy-D-glucose; dTDP-3-amino-3,6-dideoxy-D-glucose; UDP-N-acetyl-D-galactosaminuronic acid; CDP-4-dehydro-3,6-dideoxy-D-glucose epimer; CDP-ascarylose; UDP-2,3-diacetamido-2,3-dideoxy-alpha-D-glucuronate; UDP-2,3-diacetamido-2,3-dideoxy-alpha-D-mannuronate; UDP-2-acetamido-2,6-dideoxy-beta-L-arabino-hexos-4-ulose; dTDP-3-amino-3,6-dideoxy-alpha-D-galactopyranose; dTDP-3-dehydro-6-deoxy-alpha-D-galactopyranose; UDP-4-amino-4,6-dideoxy-N-acetyl-beta-L-altrosamine; UDP-2,4-bis(acetamido)-2,4,6-trideoxy-beta-L-altropyranose; 2,4-Bis(acetamido)-2,4,6-trideoxy-beta-L-altropyranose; Pseudaminic acid; CMP-pseudaminic acid; dTDP-3-acetamido-3,6-dideoxy-alpha-D-galactopyranose; UDP-2-acetamido-3-amino-2,3-dideoxy-alpha-D-glucuronate; UDP-2-acetamido-2-deoxy-alpha-D-ribo-hex-3-uluronate; dTDP-4-acetamido-4,6-dideoxy-alpha-D-galactose; GDP-4-dehydro-3,6-dideoxy-alpha-D-mannose; GDP-beta-L-colitose; GDP-4-amino-4,6-dideoxy-alpha-D-mannose; GDP-4-acetamido-4,6-dideoxy-alpha-D-mannose; dTDP-alpha-D-fucofuranose; UDP-2-acetamido-2,6-dideoxy-beta-L-talose; UDP-2-acetamido-2,6-dideoxy-beta-L-lyxo-4-hexulose; UDP-N-acetyl-beta-L-fucosamine; UDP-2-acetamido-2-deoxy-alpha-D-galacturonamide; UDP-2,3-dideoxy-2-acetamido-3-acetamidino-alpha-D-mannuronic acid; UDP-2-acetamido-4-(D-alanylamino)-2,4,6-trideoxy-alpha-D-glucopyranose; UDP-2-acetamido-4-(D-alanylamino)-2,4,6-trideoxy-alpha-D-mannopyranose; 2-Acetamido-4-(D-alanylamino)-2,4,6-trideoxy-D-mannopyranose; 5-N-Acetyl-7-N-(D-alanyl)-legionaminic acid; CMP-5-N-acetyl-7-N-(D-alanyl)-legionaminic acid; UDP-2,4-diacetamido-2,4,6-trideoxy-beta-L-idose; UDP-2,4-diacetamido-2,4,6-trideoxy-beta-L-gulose; 2,4-Diacetamido-2,4,6-trideoxy-beta-L-gulose; 5,7-Diacetamido-3,5,7,9-tetradeoxy-L-glycero-D-galacto-non-2-ulosonic acid; CMP-5,7-diacetamido-3,5,7,9-tetradeoxy-L-glycero-D-galacto-non-2-ulosonic acid; dTDP-3-acetamido-3,6-dideoxy-alpha-D-glucose; UDP-2-acetamido-2,6-dideoxy-beta-L-mannose; UDP-2-acetamido-2,6-dideoxy-beta-L-glucose; UDP-2-acetamido-2,6-dideoxy-alpha-D-galactose; UDP-2-acetamido-2,6-dideoxy-alpha-D-glucose; UDP-2,6-dideoxy-2-acetamidino-beta-L-galactose; UDP-4-amino-4,6-dideoxy-N-acetyl-beta-L-idosamine; GDP-N-formyl-alpha-D-perosamine; UDP-2-acetamido-4-amino-2,4,6-trideoxy-D-galactose; UDP-2-acetamido-2-deoxy-L-altruronic acid

This pathway is O-Antigen nucleotide sugar biosynthesis - Acetobacterium wieringae.
KEGG pathway awi00541
Class: Metabolism > Glycan biosynthesis and metabolism

The O-antigen is a repetitive glycan polymer with a repeat unit of two to six sugar residues, and comprises the outermost and immunogenic domain of the lipopolysaccharide (map00540). Most of the sugar residues are derived from nucleotide sugars and the genes for their biosynthesis seem to be well conserved among Gram-negative bacterial species. They include UDP-sugars synthesized from Glc-1P via UDP-Glc or from GlcNAc-1P via UDP-GlcNAc, GDP-sugars synthesized from Fru-6P via GDP-Man, and dTDP-sugars and CDP-sugars synthesized from Glc-1P via dTDP-Glc and CDP-Glc, respectively. CMP-sugars are also synthesized from UDP-GlcNAc. The O-antigen nucleotide sugar biosynthesis genes often form gene clusters with glycosyltransferase genes and other processing genes such as for translocation and polymerization.

[Modules complete in this genome]
* dTDP-L-Rha biosynthesis, Glc-1P => dTDP-L-Rha (M00793)
* UDP-L-FucNAc biosynthesis, UDP-GlcNAc => UDP-L-FucNAc (M00923)

[Related pathways]
* Amino sugar and nucleotide sugar metabolism
